L-ornithine biosynthesis I

Organism: Oryza punctata
Source: OpunctataCyc enzyme list, placed on PMN pathways by enzyme name (computationally predicted pathway/genome database)

Steps:
1. acetyl-CoA + L-glutamate => N-acetyl-L-glutamate + coenzyme A + H+ (EC 2.3.1.1; N-ACETYLTRANSFER-RXN)
   enzyme: N-acetylglutamate synthase, encoded by OPUNC02G05370, OPUNC03G12180, OPUNC03G21000, OPUNC07G19130
2. N-acetyl-L-glutamate + ATP => N-acetylglutamyl-phosphate + ADP (EC 2.7.2.8; ACETYLGLUTKIN-RXN)
   enzyme: acetylglutamate kinase, encoded by OPUNC04G18550
3. H+ + N-acetylglutamyl-phosphate + NADPH => N-acetyl-L-glutamate 5-semialdehyde + NADP+ + phosphate (EC 1.2.1.38; N-ACETYLGLUTPREDUCT-RXN)
   enzyme: N-acetylglutamylphosphate reductase, encoded by OPUNC10G12800, OPUNC03G23880
4. L-glutamate + N-acetyl-L-glutamate 5-semialdehyde <=> N-acetyl-L-ornithine + 2-oxoglutarate (EC 2.6.1.11; ACETYLORNTRANSAM-RXN)
   enzyme: N-acetylornithine aminotransferase, encoded by OPUNC01G42280, OPUNC05G01770
5. N-acetyl-L-ornithine + H2O => L-ornithine + acetate (EC 3.5.1.16; ACETYLORNDEACET-RXN)
   enzyme: acetylornithine deacetylase, encoded by OPUNC02G26260

Genes (10): OPUNC02G05370, OPUNC03G12180, OPUNC03G21000, OPUNC07G19130, OPUNC04G18550, OPUNC10G12800, OPUNC03G23880, OPUNC01G42280, OPUNC05G01770, OPUNC02G26260

Identifier: GLUTORN-PWY
Pathway class: L-Ornithine Biosynthesis
Part of: L-arginine biosynthesis I (via L-ornithine)
Evidence in the reference record: experimental

Summary (from the reference record of this pathway):
The non-protein amino acid ornithine is an important precursor involved in the biosynthesis of several compounds including arginine and proline, and polyamines. In plants ornithine is believed to be synthesized from glutamate via acetylated intermediates [PMID 16122935]. Two alternative routes have been proposed, the liner pathway (depicted here), and the cyclic pathway (arginine biosynthesis II (acetyl cycle)). In the linear pathway, acetylornithine deacetylase (NAOD) is required for releasing ornithine from acetylornithine in the last step. NAOD activity has not been reported in plants however putative acetylornithine deacetlyase coding genes exist in plants [PMID 16122935].
